Organism: Schizosaccharomyces octosporus yFS286. Proteins placed by automatic annotation (unreviewed entries).

Other members. Genes: SOCG_02528 (S9Q1B1), SOCG_02529 (S9Q4R8), SOCG_03706 (S9QZT9)

Pathway: biotin biosynthesis (cofactor biosynthesis) in Schizosaccharomyces octosporus yFS286.
